TRNA-queuosine biosynthesis in Frigoriglobus tundricola

Class: tRNA modification. Proteins placed by automatic annotation (unreviewed entries).

Member: preQ1 synthase (EC 1.7.1.13). Genes: queF (FTUN_4564, A0A6M5YUA3)
  7-aminomethyl-7-carbaguanine + 2 NADP(+) = 7-cyano-7-carbaguanine + 2 NADPH + 3 H(+) [RHEA:13409]
Member: tRNA-guanosine(34) preQ1 transglycosylase (EC 2.4.2.29). Genes: tgt (FTUN_4319, A0A6M5YTR7)
  7-aminomethyl-7-carbaguanine + guanosine(34) in tRNA = 7-aminomethyl-7-carbaguanosine(34) in tRNA + guanine [RHEA:24104]
Member: S-adenosylmethionine:tRNA ribosyltransferase-isomerase (EC 2.4.99.17). Genes: queA (FTUN_2843, A0A6M5YPX4)
  7-aminomethyl-7-carbaguanosine(34) in tRNA + S-adenosyl-L-methionine = epoxyqueuosine(34) in tRNA + adenine + L-methionine + 2 H(+) [RHEA:32155]
